Organism: Duganella flavida. Proteins placed by automatic annotation (unreviewed entries).

Member: chorismate lyase (EC 4.1.3.40). Genes: ubiC (GTP46_12070, A0A6L8KBZ5)
  chorismate = 4-hydroxybenzoate + pyruvate [RHEA:16505]
Member: 4-hydroxybenzoate polyprenyltransferase (EC 2.5.1.39). Genes: ubiA (GTP46_03250, A0A6L8K434)
  all-trans-octaprenyl diphosphate + 4-hydroxybenzoate = 4-hydroxy-3-(all-trans-octaprenyl)benzoate + diphosphate [RHEA:27782]
Member: 2-methoxy-6-polyprenyl-1,4-benzoquinol methylase (EC 2.1.1.201); demethylmenaquinone methyltransferase (EC 2.1.1.163). Genes: ubiE (GTP46_00915, A0A6L8K128)
  a 2-methoxy-6-(all-trans-polyprenyl)benzene-1,4-diol + S-adenosyl-L-methionine = a 5-methoxy-2-methyl-3-(all-trans-polyprenyl)benzene-1,4-diol + S-adenosyl-L-homocysteine + H(+) [RHEA:28286]
  a 2-demethylmenaquinol + S-adenosyl-L-methionine = a menaquinol + S-adenosyl-L-homocysteine + H(+) [RHEA:42640]
Member: 4-hydroxy-3-polyprenylbenzoate decarboxylase (EC 4.1.1.98). Genes: ubiD (GTP46_26265, A0A6L8KGI1)
  a 4-hydroxy-3-(all-trans-polyprenyl)benzoate + H(+) = a 2-(all-trans-polyprenyl)phenol + CO2 [RHEA:41680]
Member: 3-demethylubiquinol 3-O-methyltransferase (EC 2.1.1.64); 2-polyprenyl-6-hydroxyphenol methylase (EC 2.1.1.222). Genes: ubiG (GTP46_18620, A0A6L8KFU5)
  a 3-demethylubiquinol + S-adenosyl-L-methionine = a ubiquinol + S-adenosyl-L-homocysteine + H(+) [RHEA:44380]
  a 3-(all-trans-polyprenyl)benzene-1,2-diol + S-adenosyl-L-methionine = a 2-methoxy-6-(all-trans-polyprenyl)phenol + S-adenosyl-L-homocysteine + H(+) [RHEA:31411]
Member: 3-demethoxyubiquinol 3-hydroxylase (EC 1.14.99.60). Genes: coq7 (GTP46_02770, A0A6L8K249)
  a 5-methoxy-2-methyl-3-(all-trans-polyprenyl)benzene-1,4-diol + AH2 + O2 = a 3-demethylubiquinol + A + H2O [RHEA:50908]
Other members. Genes: GTP46_00090 (A0A6L8K0N2), ubiB (GTP46_00900, A0A6L8K166), ubiK (GTP46_02320, A0A6L8K1V8), ubiJ (GTP46_00905, A0A6L8K3V3), GTP46_13180 (A0A6L8KGM0)

Pathway: ubiquinone biosynthesis (cofactor biosynthesis) in Duganella flavida.
